Organism: Secale cereale
Source: MapMan bin assignment (PLAZA 5.0)

Genes assigned to this bin (8):
GWHGASIY009867, GWHGASIY032385, GWHGASIY039629, GWHGASIY017962, GWHGASIY002162, GWHGASIY039228, GWHGASIY035175, GWHGASIY043557

MapMan bin: Redox homeostasis > ascorbate-based redox regulation > cyt-b561 electron shuttle hemoprotein (CYBASC)
Identifier: 10.5.5
Parent bin: Redox homeostasis > ascorbate-based redox regulation
